Assembly of pre-replication complex

Organism: Oryza sativa Indica Group
Source: Plant Reactome R-OSI-9640882

Inferred computationally, by protein orthology, from the curated rice pathway; names of forms and residue numbers follow that pathway's proteins.

Parent pathway: G1/S transition

Steps (the source gives no order; links and order are inferred where one step's product is used by another):

(1) Binding of ORC at replication origin
Reaction: ATP + ORC1-6 + origin of replication → Origin of replication:ORC1-6
Location: nucleoplasm
Where:
  ORC1-6 = complex of BGIOSGA022441, OsI_10291, Ghost homologue of ORC3, BGIOSGA004215, OsI_13614, OsI_26966
  Origin of replication:ORC1-6 = complex of ORC1-6, origin of replication
Followed by: step 2

(2) Recruitment of Cdc6 and CDT1
Reaction: CDT1 + BGIOSGA004825 + Origin of replication:ORC1-6 → ORC:origin:CDT1:Cdc6
Location: nucleoplasm
Where:
  CDT1 = any of BGIOSGA015968, Homologues of CDT1
  Homologues of CDT1 = any of BGIOSGA033177, BGIOSGA033180
  ORC:origin:CDT1:Cdc6 = complex of CDT1, BGIOSGA004825, Origin of replication:ORC1-6
Followed by: step 3

(3) Loading of MCM2-7
Reaction: MCM2-7 + ATP + ORC:origin:CDT1:Cdc6 → ADP + Pre-RC + CDT1
Location: nucleoplasm
Where:
  MCM2-7 = complex of OsI_36121, MCM3, BGIOSGA003718, MCM5, MCM6, MCM7
  Pre-RC = complex of 2 MCM2-7, ORC1-6, BGIOSGA004825
Followed by: step 2
Leads on, in another pathway, to: Displacement of CDC6 from pre-replication complex (in Activation of pre-replication complex); MCM2-7 mediated fork unwinding (in DNA replication Initiation)

Members (15): BGIOSGA003718, BGIOSGA004215, BGIOSGA004825, BGIOSGA015968, BGIOSGA022441, BGIOSGA033177, BGIOSGA033180, MCM3, MCM5, MCM6, MCM7, OsI_10291, OsI_13614, OsI_26966, OsI_36121